Path2Models BMID000000141455: Pyrimidine metabolism
Organism: Apis mellifera
73 reactions and 73 genes.
The model assigns no subsystems; reactions are grouped by the KEGG pathway of their KEGG reaction, so a group may be only a fragment of its pathway. Arrows are two-way because the pipeline did not curate directions.

1. Orotidine-5'-phosphate:diphosphate phospho-alpha-D-ribosyl-transferase (MNXR55810_i), EC 2.4.2.10
   orotate + 5-phosphoribosyl diphosphate ⇌ diphosphate(3-) + orotidine 5'-phosphate(3-)  (intracellular)
   Genes: r-l

2. orotidine-5'-phosphate carboxy-lyase (UMP-forming) (MNXR3967_i), EC 4.1.1.23
   H(+) + orotidine 5'-phosphate(3-) ⇌ CO(2) + UMP(2-)  (intracellular)
   Genes: r-l

3. N-Carbamoyl-beta-alanine amidohydrolase (MNXR5290_i), EC 3.5.1.6
   2 H(+) + H2O + N-carbamoyl-beta-alaninate ⇌ CO(2) + beta-alanine zwitterion + NH4(+)  (intracellular)
   Genes: LOC409250

4. 3-Ureidoisobutyrate amidohydrolase (MNXR59693_i), EC 3.5.1.6
   2 H(+) + 3-ureido-isobutyrate + H2O ⇌ CO(2) + NH4(+) + 3-aminoisobutyric acid  (intracellular)
   Genes: LOC409250

5. UTP:ammonia ligase (ADP-forming) (MNXR1317_i), EC 6.3.4.2
   2 H(+) + CTP(3-) + ADP + phosphate ⇌ UTP (3-) + NH4(+) + ATP  (intracellular)
   Genes: Ctps

6. Cytidine aminohydrolase (MNXR1374_i), EC 3.5.4.5
   H(+) + H2O + cytidine ⇌ NH4(+) + uridine  (intracellular)
   Genes: 724183 or LOC727234

7. dCMP aminohydrolase (MNXR1461_i), EC 3.5.4.12, 3.5.4.14
   H(+) + H2O + dCMP(2-) ⇌ NH4(+) + dUMP  (intracellular)
   Genes: LOC408883

8. ATP:dUMP phosphotransferase (MNXR56041_i), EC 2.7.4.14, 2.7.4.22, 2.7.4.25, 2.7.4.4, 2.7.4.9, 2.7.4.-
   dUDP + ADP ⇌ dUMP + ATP  (intracellular)
   Genes: LOC552148

9. 5,10-Methylenetetrahydrofolate:dUMP C-methyltransferase (MNXR5095_i), EC 2.1.1.45
   (6R)-5,10-methylenetetrahydrofolate + dUMP ⇌ dTMP + dihydrofolate(2-)  (intracellular)
   Genes: LOC551983

10. ATP:dTMP phosphotransferase (MNXR55303_i), EC 2.7.4.12, 2.7.4.9
   dTDP + ADP ⇌ dTMP + ATP  (intracellular)
   Genes: LOC552148

11. Thymidylate 5'-phosphohydrolase (MNXR3878_i), EC 3.1.3.35, 3.1.3.5
   H2O + dTMP ⇌ thymidine + phosphate  (intracellular)
   Genes: LOC410539 or Nt5b or cN-IIIB

12. dUTP nucleotidohydrolase (MNXR1816_i), EC 3.6.1.19, 3.6.1.23
   H2O + dUTP(3-) ⇌ H(+) + diphosphate(3-) + dUMP  (intracellular)
   Genes: LOC726205

13. UTP:RNA uridylyltransferase (MNXR59158_i), EC 2.7.7.48, 2.7.7.52, 2.7.7.6
   diphosphate(3-) + A 3'-phosphopolynucleotide ⇌ UTP (3-) + A 3'-phosphopolynucleotide  (intracellular)
   Genes: Polr1F or RpI12 or RpII18 or Atpalpha or Polr3C or Polr3H or Polr1C or RpII15 or Rpb5 or Polr3E or RpII215 or LOC551240 or Rpb11 or RpII140 or RpIIIC53 or RpII33 or Rpb7 or Polr3F or RpIII128 or Rpb10 or RpI1 or LOC725552 or l(2)37Cg or RpI135 or Rpb12

14. polyribonucleotide:phosphate uridylyltransferase (MNXR59153_i), EC 2.7.7.8
   UDP + A 3'-phosphopolynucleotide ⇌ A 3'-phosphopolynucleotide + phosphate  (intracellular)
   Genes: PNPase

15. CTP:RNA cytidylyltransferase (DNA-directed) (MNXR59157_i), EC 2.7.7.48, 2.7.7.6
   A 3'-phosphopolynucleotide + CTP(3-) ⇌ diphosphate(3-) + A 3'-phosphopolynucleotide  (intracellular)
   Genes: Polr1F or RpI12 or RpII18 or Atpalpha or Polr3C or Polr3H or Polr1C or RpII15 or Rpb5 or Polr3E or RpII215 or LOC551240 or Rpb11 or RpII140 or RpIIIC53 or RpII33 or Rpb7 or Polr3F or RpIII128 or Rpb10 or RpI1 or LOC725552 or l(2)37Cg or RpI135 or Rpb12

16. polyribonucleotide:phosphate cytidylyltransferase (MNXR59155_i), EC 2.7.7.8
   CDP + A 3'-phosphopolynucleotide ⇌ A 3'-phosphopolynucleotide + phosphate  (intracellular)
   Genes: PNPase

17. UMP:diphosphate phospho-alpha-D-ribosyltransferase (MNXR56037_i), EC 2.4.2.9
   uracil + 5-phosphoribosyl diphosphate ⇌ diphosphate(3-) + UMP(2-)  (intracellular)
   Genes: kri

18. Deoxycytidine triphosphate:DNA deoxynucleotidyltransferase (DNA-directed) (MNXR14584_i), EC 2.7.7.7
   diphosphate(3-) + DNA ⇌ dCTP(3-) + DNA  (intracellular)
   Genes: LOC100578479 or DNApol-epsilon255 or PolD1 or LOC551739 or DNApol-epsilon58 or DNApol-alpha73 or LOC725330 or DNApol-alpha180 or PolE4 or DNApol-alpha50 or Chrac-14 or LOC727251 or DNApol-gamma35 or DNApol-zeta or tam

19. dCTP:uridine 5'-phosphotransferase (MNXR59354_i), EC 2.7.1.48
   2 H(+) + dCDP + UMP(2-) ⇌ uridine + dCTP(3-)  (intracellular)
   Genes: LOC408305 or Uck

20. dCTP:cytidine 5'-phosphotransferase (MNXR59359_i), EC 2.7.1.48
   2 H(+) + CMP + dCDP ⇌ cytidine + dCTP(3-)  (intracellular)
   Genes: LOC408305 or Uck

21. ATP:cytidine 5'-phosphotransferase (MNXR1376_i), EC 2.7.1.-, 2.7.1.48, 2.7.1.76
   H(+) + CMP + ADP ⇌ ATP + cytidine  (intracellular)
   Genes: LOC408305 or Uck

22. UTP:cytidine 5'-phosphotransferase (MNXR59163_i), EC 2.7.1.48
   2 H(+) + UDP + CMP ⇌ UTP (3-) + cytidine  (intracellular)
   Genes: LOC408305 or Uck

23. GTP:cytidine 5'-phosphotransferase (MNXR55181_i), EC 2.7.1.-, 2.7.1.48
   H(+) + cytidine + GTP ⇌ H(+) + GDP(2-) + CMP  (intracellular)
   Genes: LOC408305 or Uck

24. GTP:uridine 5'-phosphotransferase (MNXR56043_i), EC 2.7.1.48
   H(+) + uridine + GTP ⇌ H(+) + GDP(2-) + UMP(2-)  (intracellular)
   Genes: LOC408305 or Uck

25. ATP:UMP phosphotransferase (MNXR56029_i), EC 2.7.4.14, 2.7.4.22, 2.7.4.25, 2.7.4.4
   UDP + ADP ⇌ ATP + UMP(2-)  (intracellular)
   Genes: Dak1

26. UDP phosphohydrolase (MNXR55754_i), EC 3.1.3.31, 3.6.1.15, 3.6.1.22, 3.6.1.42, 3.6.1.5, 3.6.1.6, 3.6.1.9, 3.6.4.9
   UDP + H2O ⇌ H(+) + UMP(2-) + phosphate  (intracellular)
   Genes: LOC550987 or LOC551373

27. ATP:uridine 5'-phosphotransferase (MNXR5306_i), EC 2.7.1.48
   H(+) + ADP + UMP(2-) ⇌ uridine + ATP  (intracellular)
   Genes: LOC408305 or Uck

28. UTP:uridine 5'-phosphotransferase (MNXR59210_i), EC 2.7.1.48
   2 H(+) + UDP + UMP(2-) ⇌ UTP (3-) + uridine  (intracellular)
   Genes: LOC408305 or Uck

29. ITP:uridine 5'-phosphotransferase (MNXR56044_i), EC 2.7.1.48
   2 H(+) + UMP(2-) + IDP ⇌ uridine + ITP(3-)  (intracellular)
   Genes: LOC408305 or Uck

30. ITP:cytidine 5'-phosphotransferase (MNXR59209_i), EC 2.7.1.48
   2 H(+) + CMP + IDP ⇌ cytidine + ITP(3-)  (intracellular)
   Genes: LOC408305 or Uck

31. dATP:cytidine 5'-phosphotransferase (MNXR59265_i), EC 2.7.1.48
   H(+) + CMP + dADP ⇌ dATP + cytidine  (intracellular)
   Genes: LOC408305 or Uck

32. dGTP:cytidine 5'-phosphotransferase (MNXR59318_i), EC 2.7.1.48
   2 H(+) + CMP + dGDP ⇌ cytidine + dGTP(3-)  (intracellular)
   Genes: LOC408305 or Uck

33. dTTP:cytidine 5'-phosphotransferase (MNXR59319_i), EC 2.7.1.48
   2 H(+) + dTDP + CMP ⇌ cytidine + dTTP(3-)  (intracellular)
   Genes: LOC408305 or Uck

34. dUTP:cytidine 5'-phosphotransferase (MNXR59360_i), EC 2.7.1.48
   2 H(+) + CMP + dUDP ⇌ cytidine + dUTP(3-)  (intracellular)
   Genes: LOC408305 or Uck

35. Cytidine-5'-monophosphate phosphohydrolase (MNXR3877_i), EC 3.1.3.1, 3.1.3.2, 3.1.3.5
   H2O + CMP ⇌ cytidine + phosphate  (intracellular)
   Genes: LOC410539 or Nt5b or cN-IIIB

36. dUTP:uridine 5'-phosphotransferase (MNXR59355_i), EC 2.7.1.48
   2 H(+) + dUDP + UMP(2-) ⇌ uridine + dUTP(3-)  (intracellular)
   Genes: LOC408305 or Uck

37. ATP:dUDP phosphotransferase (MNXR55763_i), EC 2.7.4.6
   H(+) + ATP + dUDP ⇌ dUTP(3-) + ADP  (intracellular)
   Genes: awd or nmdyn-D7 or LOC724131

38. dATP:uridine 5'-phosphotransferase (MNXR59266_i), EC 2.7.1.48
   H(+) + dADP + UMP(2-) ⇌ dATP + uridine  (intracellular)
   Genes: LOC408305 or Uck

39. dGTP:uridine 5'-phosphotransferase (MNXR59295_i), EC 2.7.1.48
   2 H(+) + dGDP + UMP(2-) ⇌ uridine + dGTP(3-)  (intracellular)
   Genes: LOC408305 or Uck

40. dTTP:uridine 5'-phosphotransferase (MNXR59320_i), EC 2.7.1.48
   2 H(+) + dTDP + UMP(2-) ⇌ uridine + dTTP(3-)  (intracellular)
   Genes: LOC408305 or Uck

41. deoxythymidine triphosphate:DNA deoxynucleotidyltransferase (DNA-directed) (MNXR14585_i), EC 2.7.7.7
   diphosphate(3-) + DNA ⇌ dTTP(3-) + DNA  (intracellular)
   Genes: LOC100578479 or DNApol-epsilon255 or PolD1 or LOC551739 or DNApol-epsilon58 or DNApol-alpha73 or LOC725330 or DNApol-alpha180 or PolE4 or DNApol-alpha50 or Chrac-14 or LOC727251 or DNApol-gamma35 or DNApol-zeta or tam

42. ATP:dTDP phosphotransferase (MNXR55761_i), EC 2.7.4.6
   H(+) + dTDP + ATP ⇌ dTTP(3-) + ADP  (intracellular)
   Genes: awd or nmdyn-D7 or LOC724131

43. Uridine 5'-monophosphate phosphohydrolase (MNXR3875_i), EC 3.1.3.1, 3.1.3.2, 3.1.3.25, 3.1.3.31, 3.1.3.5, 3.1.4.16
   H2O + UMP(2-) ⇌ uridine + phosphate  (intracellular)
   Genes: LOC410539 or Nt5b or cN-IIIB

44. Uridine:phosphate alpha-D-ribosyltransferase (MNXR4548_i), EC 2.4.2.2, 2.4.2.3
   uridine + phosphate ⇌ uracil + alpha-D-ribose 1-phosphate(2-)  (intracellular)
   Genes: LOC411599

45. 5,6-Dihydrouracil:NADP+ oxidoreductase (MNXR1810_i), EC 1.3.1.1, 1.3.1.2
   H(+) + uracil + NADPH ⇌ NADP(+) + 5,6-dihydrouracil  (intracellular)
   Genes: su(r)

46. 5,6-Dihydrouracil amidohydrolase (MNXR1580_i), EC 3.5.2.2
   H2O + 5,6-dihydrouracil ⇌ H(+) + N-carbamoyl-beta-alaninate  (intracellular)
   Genes: 100578817

47. 5,6-Dihydrouracil:NAD+ oxidoreductase (MNXR5810_i), EC 1.3.1.1
   H(+) + NADH(2-) + uracil ⇌ 5,6-dihydrouracil + NAD(+)  (intracellular)
   Genes: su(r)

48. (S)-dihydroorotate:NAD+ oxidoreductase (MNXR5700_i), EC 1.3.1.14, 1.3.3.2, 1.3.99.11
   H(+) + NADH(2-) + orotate ⇌ (S)-dihydroorotate + NAD(+)  (intracellular)
   Genes: Dhod

49. (S)-dihydroorotate amidohydrolase (MNXR1576_i), EC 3.5.2.3
   H2O + (S)-dihydroorotate ⇌ H(+) + N-carbamoyl-L-aspartate(2-)  (intracellular)
   Genes: rudimentary

50. carbamoyl-phosphate:L-aspartate carbamoyltransferase (MNXR856_i), EC 2.1.3.2
   H(+) + N-carbamoyl-L-aspartate(2-) + phosphate ⇌ carbamoyl phosphate(2-) + L-aspartate(1-)  (intracellular)
   Genes: rudimentary

51. hydrogen-carbonate:L-glutamine amido-ligase (ADP-forming, carbamate-phosphorylating) (MNXR33037_i), EC 6.3.5.5
   H2O + 2 ATP + L-glutamine zwitterion + bicarbonate ⇌ 2 H(+) + carbamoyl phosphate(2-) + 2 ADP + L-glutamate + phosphate  (intracellular)
   Genes: rudimentary

52. UTP:L-glutamine amido-ligase (ADP-forming) (MNXR32700_i), EC 6.3.4.2
   2 H(+) + CTP(3-) + ADP + L-glutamate + phosphate ⇌ UTP (3-) + H2O + ATP + L-glutamine zwitterion  (intracellular)
   Genes: Ctps

53. ATP:UDP phosphotransferase (MNXR55759_i), EC 2.7.4.6
   H(+) + UDP + ATP ⇌ UTP (3-) + ADP  (intracellular)
   Genes: awd or nmdyn-D7 or LOC724131

54. Uridine triphosphate pyrophosphohydrolase (MNXR3903_i), EC 3.1.3.31, 3.1.4.1, 3.6.1.19, 3.6.1.23, 3.6.1.8, 3.6.1.9
   H(+) + diphosphate(3-) + UMP(2-) ⇌ UTP (3-) + H2O  (intracellular)
   Genes: LOC726205

55. P1,P4-bis(5'-uridyl)-tetraphosphate uridylohydrolase (MNXR59211_i), EC 3.6.1.17
   H2O + UppppU ⇌ H(+) + UTP (3-) + UMP(2-)  (intracellular)
   Genes: Apf

56. (S)-dihydroorotate:quinone oxidoreductase (MNXR59294_i), EC 1.3.5.2
   orotate + a quinol ⇌ a quinone + (S)-dihydroorotate  (intracellular)
   Genes: Dhod

57. (S)-dihydroorotate:fumarate oxidoreductase (MNXR9364_i), EC 1.3.98.1
   orotate + succinate(2-) ⇌ (S)-dihydroorotate + fumarate(2-)  (intracellular)
   Genes: Dhod

58. 5,6-Dihydrothymine:NAD+ oxidoreductase (MNXR9422_i), EC 1.3.1.1
   H(+) + NADH(2-) + thymine ⇌ 5,6-dihydrothymine + NAD(+)  (intracellular)
   Genes: su(r)

59. 5,6-Dihydrothymine:NADP+ oxidoreductase (MNXR1811_i), EC 1.3.1.2
   H(+) + thymine + NADPH ⇌ NADP(+) + 5,6-dihydrothymine  (intracellular)
   Genes: su(r)

60. 5,6-Dihydrothymine amidohydrolase (MNXR55230_i), EC 3.5.2.2
   H2O + 5,6-dihydrothymine ⇌ H(+) + 3-ureido-isobutyrate  (intracellular)
   Genes: 100578817

61. NADPH:oxidized-thioredoxin oxidoreductase (MNXR5117_i), EC 1.6.4.5, 1.8.1.9
   H(+) + thioredoxin disulfide + NADPH ⇌ thioredoxin + NADP(+)  (intracellular)
   Genes: Trxr1

62. 2'-Deoxyuridine 5'-diphosphate:oxidized-thioredoxin 2'-oxidoreductase (MNXR55892_i), EC 1.17.4.1
   thioredoxin + UDP ⇌ thioredoxin disulfide + H2O + dUDP  (intracellular)
   Genes: RnrS or RnrL

63. 2'-Deoxycytidine diphosphate:oxidized-thioredoxin 2'-oxidoreductase (MNXR55890_i), EC 1.17.4.1
   thioredoxin + CDP ⇌ thioredoxin disulfide + H2O + dCDP  (intracellular)
   Genes: RnrS or RnrL

64. ATP:dCDP phosphotransferase (MNXR55764_i), EC 2.7.4.6
   H(+) + ATP + dCDP ⇌ dCTP(3-) + ADP  (intracellular)
   Genes: awd or nmdyn-D7 or LOC724131

65. ATP:dCMP phosphotransferase (MNXR55188_i), EC 2.7.4.14, 2.7.4.25, 2.7.4.-
   dCDP + ADP ⇌ dCMP(2-) + ATP  (intracellular)
   Genes: Dak1

66. 2'-Deoxycytidine 5'-monophosphate phosphohydrolase (MNXR3876_i), EC 3.1.3.-, 3.1.3.5
   H2O + dCMP(2-) ⇌ 2'-deoxycytidine + phosphate  (intracellular)
   Genes: LOC410539 or Nt5b or cN-IIIB

67. Deoxycytidine aminohydrolase (MNXR1478_i), EC 3.5.4.14, 3.5.4.5
   H(+) + H2O + 2'-deoxycytidine ⇌ NH4(+) + 2'-deoxyuridine  (intracellular)
   Genes: 724183 or LOC727234

68. deoxyuridine:orthophosphate 2-deoxy-D-ribosyltransferase (MNXR1813_i), EC 2.4.2.1, 2.4.2.2, 2.4.2.23, 2.4.2.4
   2'-deoxyuridine + phosphate ⇌ uracil + 2-deoxy-alpha-D-ribose 1-phosphate(2-)  (intracellular)
   Genes: LOC408299

69. uracil hydro-lyase (adding D-ribose 5-phosphate;pseudouridine-5'-phosphate-forming) (MNXR56054_i), EC 3.2.-.-, 4.2.1.70
   H2O + pseudouridine 5'-phosphate(2-) ⇌ uracil + D-ribose 5-phosphate  (intracellular)
   Genes: LOC412233

70. dCDP nucleotidohydrolase (MNXR55753_i), EC 3.6.1.12, 3.6.1.15, 3.6.1.19, 3.6.1.6, 3.6.1.9
   H2O + dCDP ⇌ H(+) + dCMP(2-) + phosphate  (intracellular)
   Genes: Dak1

71. ATP:CDP phosphotransferase (MNXR55760_i), EC 2.7.4.3, 2.7.4.6
   H(+) + CDP + ATP ⇌ CTP(3-) + ADP  (intracellular)
   Genes: awd or nmdyn-D7 or LOC724131

72. ATP:CMP phosphotransferase (MNXR55182_i), EC 2.7.4.14, 2.7.4.25, 2.7.4.3
   CDP + ADP ⇌ ATP + CMP  (intracellular)
   Genes: Dak1

73. ATP:pseudouridine 5'-phosphotransferase (MNXR8046_i), EC 2.7.1.83
   H(+) + pseudouridine 5'-phosphate(2-) + ADP ⇌ ATP + pseudouridine  (intracellular)
   Genes: LOC412233